NAD(+) biosynthesis in Kytococcus aerolatus

Class: Cofactor biosynthesis. Proteins placed by automatic annotation (unreviewed entries).

Sub-pathway: nicotinate D-ribonucleotide from nicotinate
Step 1 of 1: nicotinate phosphoribosyltransferase (EC 6.3.4.21). Genes: SAMN05445756_1725 (A0A212U1I4)
  5-phospho-alpha-D-ribose 1-diphosphate + nicotinate + ATP + H2O = nicotinate beta-D-ribonucleotide + ADP + phosphate + diphosphate [RHEA:36163]

Sub-pathway: deamido-NAD(+) from nicotinate D-ribonucleotide
Step 1 of 1: nicotinate-nucleotide adenylyltransferase (EC 2.7.7.18). Genes: nadD (SAMN05445756_1811, A0A212U258)
  nicotinate beta-D-ribonucleotide + ATP + H(+) = deamido-NAD(+) + diphosphate [RHEA:22860]

Sub-pathway: NAD(+) from deamido-NAD(+) (ammonia route)
Step 1 of 1: NAD(+) synthase (EC 6.3.1.5). Genes: nadE (SAMN05445756_1036, A0A212TDB2)
  deamido-NAD(+) + NH4(+) + ATP = AMP + diphosphate + NAD(+) + H(+) [RHEA:21188]

Sub-pathway: quinolinate from L-kynurenine
Step 2 of 3: kynureninase (EC 3.7.1.3). Genes: SAMN05445756_1108 (A0A212TEH1)
  L-kynurenine + H2O = anthranilate + L-alanine + H(+) [RHEA:16813]
  3-hydroxy-L-kynurenine + H2O = 3-hydroxyanthranilate + L-alanine + H(+) [RHEA:25143]
